Organism: Mus musculus (translated from human by orthology)
Evidence: text mining, prediction, high-throughput screens or automatic expansion of pathway diagrams; not curated as such by hand

Text-mined or predicted regulation:
1. Transcription factors without a cited paper, each regulates transcription of [this gene product]: E2f4, Egr1, Ets1, Stat1, Tfap2c [PAZAR, DoRothEA confidence D]; Nrf1 [ENCODE-proximal]

Target: Dnajc28
Identifier: D3Z032